AGORA2 Acinetobacter pittii AP 882: Vitamin B6 metabolism
Organism: Acinetobacter pittii AP 882
10 reactions and 7 genes.

1. Erythrose 4-phosphate dehydrogenase, EC 1.2.1.72
   D-Erythrose 4-phosphate + H2O + NAD+ ⇌ 4-Phospho-D-erythronate + 2 H+ + NADH  (cytosol)
   Genes: Acinetobacter_pittii_AP_882__.RAST.CDS.2210
   MetaNetX MNXR1822

2. Erythronate 4-phosphate (4per) dehydrogenase, EC 1.1.1.290
   4-Phospho-D-erythronate + NAD+ ⇌ H+ + NADH + 2-Oxo-3-hydroxy-4-phosphobutanoate  (cytosol)
   Genes: Acinetobacter_pittii_AP_882__.RAST.CDS.47
   MetaNetX MNXR4160

3. O-Phospho-4-hydroxy-L-threonine:2-oxoglutarate aminotransferase, EC 2.6.1.52
   L-glutamate + 2-Oxo-3-hydroxy-4-phosphobutanoate ⇌ 2-Oxoglutarate + O-Phospho-4-hydroxy-L-threonine  (cytosol)
   Genes: Acinetobacter_pittii_AP_882__.RAST.CDS.27
   MetaNetX MNXR32039

4. 4-Hydroxy-L-threonine synthase, EC 4.2.3.1
   H2O + O-Phospho-4-hydroxy-L-threonine → 4-Hydroxy-L-threonine + phosphate  (cytosol)
   Genes: Acinetobacter_pittii_AP_882__.RAST.CDS.1267
   MetaNetX MNXR239

5. NAD-dependent threonine 4-phosphate dehydrogenase, EC 1.1.1.262
   NAD+ + O-Phospho-4-hydroxy-L-threonine ⇌ 2-Amino-3-oxo-4-phosphonooxybutyrate + H+ + NADH  (cytosol)
   Genes: Acinetobacter_pittii_AP_882__.RAST.CDS.445
   MetaNetX MNXR85368

6. pyridoxine 5-phosphate synthase, EC 2.6.99.2
   3-Amino-2-oxopropyl phosphate + 1-deoxy-D-xylulose 5-phosphate → 2 H2O + H+ + Pyridoxine 5-phosphate + phosphate  (cytosol)
   Genes: Acinetobacter_pittii_AP_882__.RAST.CDS.3736
   MetaNetX MNXR8716

7. Pyridoxine 5-Phosphate Oxidase, EC 1.4.3.5
   O2 + Pyridoxine 5-phosphate → Hydrogen peroxide + Pyridoxal 5-phosphate  (cytosol)
   Genes: Acinetobacter_pittii_AP_882__.RAST.CDS.802
   MetaNetX MNXR4138

8. pyridoxine 5-phosphate oxidase (anaerboic, EC 1.4.3.5
   NAD+ + Pyridoxine 5-phosphate → H+ + NADH + Pyridoxal 5-phosphate  (cytosol)

9. Pyridoxine biosynthesis glutamine amidotransferase, EC 2.4.2.-
   Glyceraldehyde 3-phosphate + L-glutamine + D-ribulose 5-phosphate(2-) → L-glutamate + 3 H2O + H+ + phosphate + Pyridoxal 5-phosphate  (cytosol)
   MetaNetX MNXR79873

10. Pyridoxamine 5-Phosphate Oxidase, EC 1.4.3.5
   H2O + O2 + Pyridoxamine 5-phosphate → Hydrogen peroxide + Ammonium + Pyridoxal 5-phosphate  (cytosol)
   Genes: Acinetobacter_pittii_AP_882__.RAST.CDS.802
   MetaNetX MNXR84084